One subsystem of EMBL GEMs Roseovarius aestuarii CECT 7745, a genome-scale metabolic model of Roseovarius aestuarii CECT 7745: 3 reactions and 5 genes.
The model file names no subsystems; reactions are grouped by the subsystem or pathway that their identifiers have in BiGG, VMH, KEGG or MetaCyc, so a group may be only a fragment of its pathway.

reaction | equation | compartment | EC | gene rule | PMID
Pyruvate carboxylase | ATP + Bicarbonate + Pyruvate => ADP + H+ + Oxaloacetate + Phosphate | cytosol | 6.4.1.1 | WP_085799145.1 or WP_085800214.1 | -
Pyruvate dehydrogenase (dihydrolipoamide dehydrogenase) reversible | NAD+ + Dihydrolipoamide => H+ + NADH + Lipoamide | cytosol | 1.8.1.4 | WP_085799303.1 or WP_085800916.1 | -
Oxoglutarate dehydrogenase (lipoamide) | 2-Oxoglutarate + H+ + Lipoamide <=> CO2 + S Succinyldihydrolipoamide | cytosol | 1.2.4.2 | WP_085799299.1 | -

Genes: WP_085799299.1, WP_085799145.1, WP_085800214.1, WP_085799303.1, WP_085800916.1

Subsystem: TCA cycle